Regulon: 476226 targets
Species: Arabidopsis lyrata
Database: PlantRegMap
Method: promoter motif matches that lie in conserved elements or pass the FunTFBS conservation filter

Targets with a functional binding site (FunTFBS) (10):
358097, 487252, 487253, 489767, 491936, 901275, 904276, 919269, 919270, 949038

Targets with a motif in a conserved element (56):
951288, 472488, 474388, 488241, 315563, 492898, 483291, 488886, 489189, 914585, 316194, 332994, 942945, 944194, 946680, 472616, 339748, 949137, 490641, 493252, 479265, 476384, 493886, 337558, 922635,
493483, 335160, 358659, 948695, 944195, 940917, 475560, 476624, 476167, 907854, 311954, 476229, 475606, 949138, 928282, 497370, 493280, 485399, 901141, 474670, 944068, 950837, 482425, 473321, 941967,
924811, 484553, 921879, 315497, 912921, 471740
